A KEGG organism pathway
Organism: Daphnia pulex (common water flea) (Eukaryotes > Animals > other Arthropods > Crustaceans)
The steps and any description are KEGG's general ones. This genome's genes are matched to them by orthology.

Genes:
  DAPPUDRAFT_313422: hypothetical protein [K03660; EC 3.2.2.-, 4.2.99.18]
  DAPPUDRAFT_193197: hypothetical protein [K10773; EC 3.2.2.-, 4.2.99.18]
  DAPPUDRAFT_57329: hypothetical protein [K10567; EC 3.2.2.-, 4.2.99.18]
  DAPPUDRAFT_95942: hypothetical protein [K03648; EC 3.2.2.27]
  DAPPUDRAFT_128395: hypothetical protein [K10800; EC 3.2.2.-]
  DAPPUDRAFT_314361: hypothetical protein [K03575; EC 3.2.2.31]
  DAPPUDRAFT_221022: hypothetical protein [K03652; EC 3.2.2.21]
  DAPPUDRAFT_35863: hypothetical protein [K10801; EC 3.2.2.-]
  DAPPUDRAFT_43853: hypothetical protein [K20813; EC 3.2.2.29]
  DAPPUDRAFT_46356: hypothetical protein [K08073; EC 3.1.3.32, 2.7.1.78]
  DAPPUDRAFT_310135: hypothetical protein [K10862; EC 3.1.4.-]
  DAPPUDRAFT_232871: hypothetical protein [K10802]
  DAPPUDRAFT_55885: hypothetical protein [K24070; EC 2.4.2.30]
  DAPPUDRAFT_194985: hypothetical protein [K07759; EC 3.2.1.143]
  DAPPUDRAFT_306696: hypothetical protein [K11687; EC 3.2.1.143]
  DAPPUDRAFT_226991: hypothetical protein [K02332; EC 2.7.7.7]
  DAPPUDRAFT_317527: hypothetical protein [K02327; EC 2.7.7.7]
  DAPPUDRAFT_299981: hypothetical protein [K02328]
  DAPPUDRAFT_301562: hypothetical protein [K03504]
  DAPPUDRAFT_227571: hypothetical protein [K02324; EC 2.7.7.7]
  DAPPUDRAFT_308600: hypothetical protein [K02325; EC 2.7.7.7]
  DAPPUDRAFT_7359: hypothetical protein [K03506; EC 2.7.7.7]
  DAPPUDRAFT_309373: hypothetical protein [K04802]
  DAPPUDRAFT_318220: hypothetical protein [K10754]

Name of this pathway: Base excision repair - Daphnia pulex (common water flea)
KEGG pathway dpx03410
Class: Genetic Information Processing > Replication and repair
